L-phenylalanine biosynthesis in Granulicella arctica

Class: Amino-acid biosynthesis. Proteins placed by automatic annotation (unreviewed entries).

Sub-pathway: phenylpyruvate from prephenate
Step 1 of 1: prephenate dehydratase (EC 4.2.1.51). Genes: pheA (HDF17_002076, A0A7Y9PH41)
  prephenate + H(+) = 3-phenylpyruvate + CO2 + H2O [RHEA:21648]
